Organism: Acer truncatum
Source: MapMan bin assignment (PLAZA 5.0)

Genes assigned to this bin (2):
- Atru.BG.253.p
- Atru.chr12.503

MapMan bin: RNA biosynthesis > RNA polymerase II-dependent transcription > transcription elongation > ELONGATOR transcription elongation complex > component ELP1
Identifier: 15.3.5.2.1
Parent bin: RNA biosynthesis > RNA polymerase II-dependent transcription > transcription elongation > ELONGATOR transcription elongation complex
